# Cyanoamino acid metabolism - Bacteroides difficilis
KEGG pathway bds00460
Organism: Bacteroides difficilis (Prokaryotes > Bacteria > Bacteroidota > Bacteroides)
The steps and any description are KEGG's general ones. This genome's genes are matched to them by orthology.
Only part of this genome's gene assignments is listed here.
Class: Metabolism > Metabolism of other amino acids

Reactions
  L-Aspartate => L-Asparagine. ATP + L-Aspartate + Ammonia <=> AMP + Diphosphate + L-Asparagine (R00483, EC 6.3.1.1). Catalysed by aspartate--ammonia ligase: asnA (ACNOGP_21900).
  L-Asparagine => L-Aspartate. L-Asparagine + H2O <=> L-Aspartate + Ammonia (R00485, EC 3.5.1.1). Catalysed by L-asparaginase: ACNOGP_01105.
  Dhurrin => (S)-4-Hydroxymandelonitrile. Dhurrin + H2O <=> (S)-4-Hydroxymandelonitrile + beta-D-Glucose (R10035, EC 3.2.1.21). Catalysed by beta-glucosidase: ACNOGP_05535, ACNOGP_06185, ACNOGP_06370.
  Glycine <=> L-Serine. 5,10-Methylenetetrahydrofolate + Glycine + H2O <=> Tetrahydrofolate + L-Serine (R00945, EC 2.1.2.1). Catalysed by glycine hydroxymethyltransferase: glyA (ACNOGP_14170).
  Prunasin => Mandelonitrile. Prunasin + H2O <=> Mandelonitrile + D-Glucose (R02558, EC 3.2.1.21). Catalysed by beta-glucosidase: ACNOGP_05535, ACNOGP_06185, ACNOGP_06370.
  Amygdalin => Prunasin. Prunasin + D-Glucose <=> Amygdalin + H2O (R02985, EC 3.2.1.21). Catalysed by beta-glucosidase: ACNOGP_05535, ACNOGP_06185, ACNOGP_06370.
  Lotaustralin => (2R)-2-Hydroxy-2-methylbutanenitrile. Lotaustralin + H2O <=> (2R)-2-Hydroxy-2-methylbutanenitrile + beta-D-Glucose (R10039, EC 3.2.1.21). Catalysed by beta-glucosidase: ACNOGP_05535, ACNOGP_06185, ACNOGP_06370.
  Linamarin => Acetone cyanohydrin. Linamarin + H2O <=> Acetone cyanohydrin + beta-D-Glucose (R10040, EC 3.2.1.21). Catalysed by beta-glucosidase: ACNOGP_05535, ACNOGP_06185, ACNOGP_06370.
